Organism: Marchantia polymorpha
Source: MpolymorphaCyc enzyme list, placed on PMN pathways by enzyme name (computationally predicted pathway/genome database)

Steps:
1. prenyl diphosphate <=> 3-methylbut-3-en-1-yl diphosphate (EC 5.3.3.2)
   enzyme: isopentenyl-diphosphate Delta-isomerase, encoded by Mapoly0066s0080, Mapoly0059s0059
2. prenyl diphosphate + 3-methylbut-3-en-1-yl diphosphate => geranyl diphosphate + diphosphate (EC 2.5.1.1)
   enzyme: geranyl diphosphate synthase, encoded by Mapoly0043s0003, Mapoly0024s0031, Mapoly0142s0037, Mapoly0142s0042
3. geranyl diphosphate + 3-methylbut-3-en-1-yl diphosphate => (2E,6E)-farnesyl diphosphate + diphosphate (EC 2.5.1.10)
   enzyme: farnesyl diphosphate synthase, encoded by Mapoly0024s0031
   follows step 1
4. (2E,6E)-farnesyl diphosphate + 3-methylbut-3-en-1-yl diphosphate => geranylgeranyl diphosphate + diphosphate (EC 2.5.1.29)
   enzyme: geranylgeranyl diphosphate synthase, encoded by Mapoly0058s0102, Mapoly0026s0044
5. 2 acetyl-CoA <=> acetoacetyl-CoA + coenzyme A (EC 2.3.1.16, 2.3.1.9)
   enzyme: acetyl-CoA acetyltransferase, encoded by Mapoly0010s0153, Mapoly0032s0155
6. acetoacetyl-CoA + H2O + acetyl-CoA => H+ + coenzyme A + (S)-3-hydroxy-3-methylglutaryl-CoA (EC 2.3.3.10)
   enzyme: hydroxymethyl glutaryl-CoA synthase, encoded by Mapoly0020s0034
7. 2 H+ + 2 NADPH + (S)-3-hydroxy-3-methylglutaryl-CoA <=> 2 NADP+ + coenzyme A + (R)-mevalonate (EC 1.1.1.34)
   enzyme: hydroxymethylglutaryl-CoA reductase, encoded by Mapoly0015s0085
8. (R)-mevalonate + ATP <=> H+ + (R)-5-phosphomevalonate + ADP (EC 2.7.1.36)
   enzyme: mevalonate kinase, encoded by Mapoly0214s0007
9. (R)-5-phosphomevalonate + ATP <=> (R)-mevalonate diphosphate + ADP (EC 2.7.4.2)
   enzyme: phosphomevalonate kinase, encoded by Mapoly0108s0066
10. (R)-mevalonate diphosphate + ATP => phosphate + CO2 + 3-methylbut-3-en-1-yl diphosphate + ADP (EC 4.1.1.33)
   enzyme: diphosphomevalonate decarboxylase, encoded by Mapoly0007s0128

Genes (15): Mapoly0066s0080, Mapoly0059s0059, Mapoly0043s0003, Mapoly0024s0031, Mapoly0142s0037, Mapoly0142s0042, Mapoly0058s0102, Mapoly0026s0044, Mapoly0010s0153, Mapoly0032s0155, Mapoly0020s0034, Mapoly0015s0085, Mapoly0214s0007, Mapoly0108s0066, Mapoly0007s0128

Pathway name: superpathway of geranylgeranyldiphosphate biosynthesis I (via mevalonate)

Identifier: PWY-5910
Synonyms: GGPP biosynthesis
Pathway class: Diterpenoid Biosynthesis; Geranylgeranyl Diphosphate Biosynthesis
Sub-pathways: geranylgeranyl diphosphate biosynthesis; trans, trans-farnesyl diphosphate biosynthesis; mevalonate pathway I
Linked pathways: geranylgeranyl diphosphate -> geranylgeranyl diphosphate + a protein that ends with a CaaL sequence => a geranylgeranylated protein that ends with a CaaL sequence + diphosphate -> geranylgeranyl diphosphate + a protein that ends with a CaaL sequence => a geranylgeranylated protein that ends with a CaaL sequence + diphosphate
Evidence in the reference record: computational

Summary (from the reference record of this pathway):
Geranylgeranyl diphosphate (also known as geranylgeranyl pyrophosphate, or GGPP) is a crucial compound involved in the biosynthesis of a number of classes of metabolites and geranylgeranyl diphosphate is also used in posttranslational modifications of proteins (geranylgeranylation) which is important for membrane adhesion as well as the function of some proteins [PMID 11500541, 16183844]. In Arabidopsis, GGPP can be made in the cytosol, via mevalonate (depicted in this pathway), or in the plastid, via MEP, (shown in superpathway of geranylgeranyl diphosphate biosynthesis II (via MEP)). The GGPP made in these different locations has different fates. In plants, cytosolic GGPP is mainly used in the geranylgeranylation of proteins [PMID 12427975]. The GGPP synthesized in the plastids is an intermediate in the biosynthesis of essentail compounds such as chlorophylls, carotenoids, tocopherols, plastoquinones, and gibberellins [PMID 12427975], as well as a variety of secondary metabolites. GGPP may be synthesized from (2E,6E)-farnesyl diphosphate either by dedicated enzymes, such as the farnesyltranstransferase of Saccharomyces cerevisiae S288C, or by the action of polyprenyl transferases such as the solanesyl diphosphate synthase from Rhodobacter capsulatus or octaprenyl diphosphate synthase from Escherichia coli K12. It should be noted that the building blocks for (2E,6E)-farnesyl diphosphate are synthesized in different organisms by different pathways. While most eukaryotes and some bacteria use the mevalonate pathway I, most bacteria, as well as green algae utilize the methylerythritol phosphate pathway I (as described in the two superpathways superpathway of geranylgeranyldiphosphate biosynthesis I (via mevalonate) and superpathway of geranylgeranyl diphosphate biosynthesis II (via MEP)).
